3',5'-cyclic AMP degradation in Collichthys lucidus

Class: Purine metabolism. Proteins placed by automatic annotation (unreviewed entries).

Sub-pathway: AMP from 3',5'-cyclic AMP
Step 1 of 1: 3',5'-cyclic-AMP phosphodiesterase (EC 3.1.4.53). Genes: D9C73_008436 (A0A4U5UHX0), D9C73_008360 (A0A4U5UI67), D9C73_008359 (A0A4U5UJ53), D9C73_012668 (A0A4U5UTJ8), D9C73_012645 (A0A4U5UU65), D9C73_013733 (A0A4U5UXF9), D9C73_018299 (A0A4U5VA78), D9C73_013595 (A0A4V6ARP1)
  3',5'-cyclic AMP + H2O = AMP + H(+) [RHEA:25277]

Not placed at a step:
Other members. Genes: D9C73_018337 (A0A4U5VDA5)
